A KEGG organism pathway
Organism: Lachnoclostridium sp. YL32 (Prokaryotes > Bacteria > Clostridia > Lachnoclostridium)
The steps and any description are KEGG's general ones. This genome's genes are matched to them by orthology.

Interactions and regulation (reference wiring, genes placed by orthology):
* Key: -> activation, -| inhibition, => induced expression, =| repressed expression, --- binding, -+- dissociation, ..> indirect effect, -/- lost interaction, ... state change.
* A4V08_02780 [ptsI] -> A4V08_00605 [ptsH] group (A4V08_00605 [ptsH], A4V08_00640 [ptsH], A4V08_02760 [ptsH], A4V08_02785 [ptsH], A4V08_05365 [ptsH], A4V08_25610 [ptsH], A4V08_33815 [ptsH]) (phosphorylation)
* A4V08_00605 [ptsH] group -> A4V08_04565 [crr]; A4V08_02755 [nagE]; the complex of A4V08_25150 [malX] + A4V08_04565 [crr]; A4V08_04205 [scrA]/A4V08_27310 [scrA]; A4V08_01020 [bglF] group (A4V08_01020 [bglF], A4V08_04580 [bglF], A4V08_04630 [bglF], A4V08_10445 [bglF], A4V08_15835 [bglF], A4V08_27220 [bglF]); the complex of A4V08_13140 [treB] + A4V08_04565 [crr]; the complex of A4V08_04260 [celB]/A4V08_15145 [celB] + A4V08_15140 [celA] + A4V08_15150 [celC]; A4V08_10265 [cmtB]/A4V08_10275 [mtlA]/A4V08_10280 [mtlA]; the complex of A4V08_28695 [agaV] + A4V08_28705 [agaE] + A4V08_28700 [agaW] + A4V08_28685 [agaF]; A4V08_28685 [agaF]; the complex of A4V08_09275 [gatB] + A4V08_09270 [gatC] + A4V08_09280 [gatA]; the complex of A4V08_00255 [ulaA] group (A4V08_00255 [ulaA], A4V08_07060 [ulaA], A4V08_23580 [ulaA], A4V08_29810 [ulaA]) + A4V08_00245 [ulaC]/A4V08_23570 [ulaC]/A4V08_29805 [ulaC] + A4V08_00250 [ulaB] group (A4V08_00250 [ulaB], A4V08_07070 [ulaB], A4V08_23575 [ulaB], A4V08_29815 [ulaB]) (phosphorylation)
* A4V08_04565 [crr] is linked to D-Glucose 6-phosphate (relation type not given)
* A4V08_02755 [nagE] is linked to N-Acetyl-D-glucosamine 6-phosphate (relation type not given)
* The complex of A4V08_25150 [malX] + A4V08_04565 [crr] is linked to Maltose 6'-phosphate/D-Glucose 6-phosphate (relation type not given)
* A4V08_01020 [bglF] group is linked to Arbutin 6-phosphate/Salicin 6-phosphate (relation type not given)
* A4V08_04205 [scrA]/A4V08_27310 [scrA] is linked to Sucrose 6-phosphate (relation type not given)
* A4V08_04565 [crr] is linked to Arbutin 6-phosphate/Salicin 6-phosphate/6-Phospho-beta-D-glucosyl-(1,4)-D-glucose (relation type not given)
* A4V08_28685 [agaF] is linked to D-Galactosamine 6-phosphate (relation type not given)
* The complex of A4V08_28695 [agaV] + A4V08_28705 [agaE] + A4V08_28700 [agaW] + A4V08_28685 [agaF] is linked to N-Acetyl-D-galactosamine 6-phosphate (relation type not given)
* A4V08_04565 [crr] is linked to N-Acetylmuramic acid 6-phosphate (relation type not given)
* The complex of A4V08_13140 [treB] + A4V08_04565 [crr] is linked to alpha,alpha'-Trehalose 6-phosphate (relation type not given)
* The complex of A4V08_09275 [gatB] + A4V08_09270 [gatC] + A4V08_09280 [gatA] is linked to Galactitol 1-phosphate (relation type not given)
* A4V08_10265 [cmtB]/A4V08_10275 [mtlA]/A4V08_10280 [mtlA] is linked to D-Mannitol 1-phosphate (relation type not given)
* The complex of A4V08_00255 [ulaA] group + A4V08_00245 [ulaC]/A4V08_23570 [ulaC]/A4V08_29805 [ulaC] + A4V08_00250 [ulaB] group is linked to L-Ascorbate 6-phosphate (relation type not given)
* The complex of A4V08_04260 [celB]/A4V08_15145 [celB] + A4V08_15140 [celA] + A4V08_15150 [celC] is linked to N,N'-Diacetylchitobiose 6'-phosphate/6-Phospho-beta-D-glucosyl-(1,4)-D-glucose (relation type not given)
* A4V08_00605 [ptsH] group -> A4V08_13010 [fruA] group (A4V08_13010 [fruA], A4V08_16515 [fruA], A4V08_26330 [fruA], A4V08_07055 [fruAb], A4V08_13015 [fruAb], A4V08_07050 [fruB], A4V08_12995 [fruB], A4V08_16525 [fruB]) (phosphorylation)
* D-Glucose is linked to A4V08_04565 [crr] (relation type not given)
* A4V08_10260 [fruK]/A4V08_26325 [fruK] is linked to beta-D-Fructose 1,6-bisphosphate (relation type not given)
* N-Acetyl-D-glucosamine is linked to A4V08_02755 [nagE] (relation type not given)
* Maltose/D-Glucose is linked to the complex of A4V08_25150 [malX] + A4V08_04565 [crr] (relation type not given)
* Sucrose is linked to A4V08_04205 [scrA]/A4V08_27310 [scrA] (relation type not given)
* Arbutin/Salicin is linked to A4V08_01020 [bglF] group (relation type not given)
* Arbutin/Salicin/Cellobiose is linked to A4V08_04565 [crr] (relation type not given)
* N-Acetyl-D-galactosamine is linked to the complex of A4V08_28695 [agaV] + A4V08_28705 [agaE] + A4V08_28700 [agaW] + A4V08_28685 [agaF] (relation type not given)
* D-Galactosamine is linked to A4V08_28685 [agaF] (relation type not given)
* alpha,alpha-Trehalose is linked to the complex of A4V08_13140 [treB] + A4V08_04565 [crr] (relation type not given)
* N-Acetylmuramate is linked to A4V08_04565 [crr] (relation type not given)
* Galactitol is linked to the complex of A4V08_09275 [gatB] + A4V08_09270 [gatC] + A4V08_09280 [gatA] (relation type not given)
* Mannitol is linked to A4V08_10265 [cmtB]/A4V08_10275 [mtlA]/A4V08_10280 [mtlA] (relation type not given)
* Ascorbate is linked to the complex of A4V08_00255 [ulaA] group + A4V08_00245 [ulaC]/A4V08_23570 [ulaC]/A4V08_29805 [ulaC] + A4V08_00250 [ulaB] group (relation type not given)
* Cellobiose/Chitobiose is linked to the complex of A4V08_04260 [celB]/A4V08_15145 [celB] + A4V08_15140 [celA] + A4V08_15150 [celC] (relation type not given)

Genes:
* A4V08_02780: phosphoenolpyruvate--protein phosphotransferase [K08483; EC 2.7.3.9]
* A4V08_00605: phosphocarrier protein HPr [K02784]
* A4V08_00640: HPr family phosphocarrier protein [K02784]
* A4V08_02760: HPr family phosphocarrier protein [K02784]
* A4V08_02785: HPr family phosphocarrier protein [K02784]
* A4V08_05365: HPr family phosphocarrier protein [K02784]
* A4V08_25610: PTS sugar transporter [K02784]
* A4V08_33815: PTS cellobiose transporter subunit IIBC [K02784]
* A4V08_04565: PTS glucose transporter subunit IIA [K02777; EC 2.7.1.-]
* A4V08_02755: PTS glucose transporter subunit IIBC [K02804; EC 2.7.1.193]
* A4V08_25150: PTS maltose transporter subunit IICB [K02791; EC 2.7.1.199, 2.7.1.208]
* A4V08_26095: PTS IIBC subunit [K20108; EC 2.7.1.208]
* A4V08_04205: PTS beta-glucoside transporter subunit EIIBCA [K02810; EC 2.7.1.211]
* A4V08_27310: PTS sucrose transporter subunit IIBC [K02810; EC 2.7.1.211]
* A4V08_01020: PTS beta-glucoside transporter subunit EIIBCA [K02757; EC 2.7.1.-]
* A4V08_04580: PTS cellobiose transporter subunit IIC [K02757; EC 2.7.1.-]
* A4V08_04630: PTS beta-glucoside transporter subunit EIIBCA [K02757; EC 2.7.1.-]
* A4V08_10445: PTS beta-glucoside transporter subunit EIIBCA [K02757; EC 2.7.1.-]
* A4V08_15835: PTS beta-glucoside transporter subunit EIIBCA [K02757; EC 2.7.1.-]
* A4V08_27220: PTS beta-glucoside transporter subunit EIIBCA [K02757; EC 2.7.1.-]
* A4V08_13140: PTS trehalose transporter subunit IIBC [K02819; EC 2.7.1.201]
* A4V08_10265: PTS sugar transporter subunit IIA [K02798; EC 2.7.1.197]
* A4V08_10275: protein-N(pi)-phosphohistidine--sugar phosphotransferase [K02800; EC 2.7.1.197]
* A4V08_10280: PTS mannitol transporter subunit IIBC [K02800; EC 2.7.1.197]
* A4V08_15150: PTS lactose/cellobiose transporter subunit IIA [K02759; EC 2.7.1.196, 2.7.1.205]
* A4V08_15140: PTS sugar transporter subunit IIB [K02760; EC 2.7.1.196, 2.7.1.205]
* A4V08_04260: PTS sugar transporter [K02761]
* A4V08_15145: PTS cellobiose transporter subunit IIC [K02761]
* A4V08_28685: PTS sugar transporter subunit IIA [K02744; EC 2.7.1.-]
* A4V08_28695: PTS N-acetylgalactosamine transporter subunit IIB [K02745; EC 2.7.1.-]
* A4V08_28700: PTS N-acetylgalactosamine transporter subunit IIC [K02746]
* A4V08_28705: PTS N-acetylgalactosamine transporter subunit IID [K02747]
* A4V08_09280: PTS galactitol transporter subunit IIA [K02773; EC 2.7.1.200]
* A4V08_09275: PTS galactitol transporter subunit IIB [K02774; EC 2.7.1.200]
* A4V08_09270: PTS galactitol transporter subunit IIC [K02775]
* A4V08_00245: hypothetical protein [K02821; EC 2.7.1.194]
* A4V08_23570: transcriptional regulator [K02821; EC 2.7.1.194]
* A4V08_29805: PTS sugar transporter subunit IIA [K02821; EC 2.7.1.194]
* A4V08_00250: PTS ascorbate transporter subunit IIB [K02822; EC 2.7.1.194]
* A4V08_07070: hypothetical protein [K02822; EC 2.7.1.194]
* A4V08_23575: PTS ascorbate transporter subunit IIB [K02822; EC 2.7.1.194]
* A4V08_29815: PTS lactose transporter subunit IIB [K02822; EC 2.7.1.194]
* A4V08_00255: PTS ascorbate transporter subunit IIC [K03475]
* A4V08_07060: PTS ascorbate transporter subunit IIC [K03475]
* A4V08_23580: PTS ascorbate transporter subunit IIC [K03475]
* A4V08_29810: PTS ascorbate transporter subunit IIC [K03475]
* A4V08_13010: PTS fructose transporter subunit IIC [K02770; EC 2.7.1.202]
* A4V08_16515: PTS fructose transporter subunit IIC [K02770; EC 2.7.1.202]
* A4V08_26330: PTS fructose transporter subunit IIC [K02770; EC 2.7.1.202]
* A4V08_07055: PTS fructose transporter subunit IIB [K02769; EC 2.7.1.202]
* A4V08_13015: PTS fructose transporter subunit IIB [K02769; EC 2.7.1.202]
* A4V08_07050: PTS fructose transporter subunit IIA [K02768; EC 2.7.1.202]
* A4V08_12995: PTS fructose transporter subunit IIA [K02768; EC 2.7.1.202]
* A4V08_16525: PTS sugar transporter subunit IIA [K02768; EC 2.7.1.202]
* A4V08_10260: 1-phosphofructokinase [K00882; EC 2.7.1.56]
* A4V08_26325: 1-phosphofructokinase [K00882; EC 2.7.1.56]

This pathway is Phosphotransferase system (PTS) - Lachnoclostridium sp. YL32.
KEGG pathway lacy02060
Class: Environmental Information Processing > Membrane transport

The phosphoenolpyruvate (PEP)-dependent phosphotransferase system (PTS) is a major mechanism used by bacteria for uptake of carbohydrates, particularly hexoses, hexitols, and disaccharides, where the source of energy is from PEP. The PTS consists of two general components, enzyme I (EI) and histidine phosphocarrier protein (HPr), and of membrane-bound sugar specific permeases (enzymes II). Each enzyme II (EII) complex consists of one or two hydrophobic integral membrane domains (domains C and D) and two hydrophilic domains (domains A and B). EII complexes may exist as distinct proteins or as a single multidomain protein. The PTS catalyzes the uptake of carbohydrates and their conversion into their respective phosphoesters during transport. There are four successive phosphoryl transfers in the PTS. Initial autophosphorylation of EI, using PEP as a substrate, is followed by transfer of the phosphoryl group from EI to HPr. EIIA catalyzes the self-phosphoryl transfer from HPr after which the phosphoryl group is transferred to histidine or cysteine residues of EIIB. The sugar is transported through the membrane-bound EIIC and is phosphorylated by the appropriate sugar-specific EIIB.
